Organism: Homo sapiens
Evidence: text mining, prediction, high-throughput screens or automatic expansion of pathway diagrams; not curated as such by hand

Text-mined or predicted regulation:
1. Transcription factors without a cited paper, each regulates transcription of [this gene product]: CEBPA, EGR1, ESR1, HNF4A, VDR [PAZAR, DoRothEA confidence D]

Target: PPP1R27
Identifier: Q86WC6
Protein name: Protein phosphatase 1 regulatory subunit 27